# Protein translocation > chloroplast > thylakoid membrane SRP insertion system > membrane insertase (ALB3/ALB4)

Organism: Prasinoderma coloniale
Source: MapMan bin assignment (PLAZA 5.0)

Genes assigned to this bin (1):
- PRCOL_00002462

Identifier: 23.1.7.5
Parent bin: Protein translocation > chloroplast > thylakoid membrane SRP insertion system
